Pathway: Cysteine and methionine metabolism - Legionella antarctica
KEGG pathway lant00270
Organism: Legionella antarctica (Prokaryotes > Bacteria > other Gammaproteobacteria > Legionella)
Genes are placed on KEGG's reference pathway by orthology. The organism may not use every step.
Only part of this genome's gene assignments is listed here.
Class: Metabolism > Amino acid metabolism

[Cysteine biosynthesis, serine => cysteine (module M00021, complete in this genome)]
(1) L-Serine <=> O-Acetyl-L-serine. L-Serine + Acetyl-CoA <=> O-Acetyl-L-serine + CoA (R00586, EC 2.3.1.30). Catalysed by serine O-acetyltransferase: TUM19329_13040.
(2) O-Acetyl-L-serine + Hydrogen sulfide => L-Cysteine. O-Acetyl-L-serine + Hydrogen sulfide <=> L-Cysteine + Acetate (R00897, EC 2.5.1.47). Catalysed by cysteine synthase: TUM19329_34830.

[Methionine degradation (module M00035, partly present)]
(1) L-Methionine => S-Adenosyl-L-methionine. Orthophosphate + Diphosphate + S-Adenosyl-L-methionine <=> ATP + L-Methionine + H2O (R00177, EC 2.5.1.6). Catalysed by S-adenosylmethionine synthetase: metK (TUM19329_26900).
(2) S-Adenosyl-L-methionine => S-Adenosyl-L-homocysteine. Reaction R04858.
(3) S-Adenosyl-L-homocysteine => L-Homocysteine. S-Adenosyl-L-homocysteine + H2O <=> Adenosine + L-Homocysteine (R00192, EC 3.13.2.1). Catalysed by adenosylhomocysteinase: ahcY (TUM19329_26890).
(4) L-Serine + L-Homocysteine => L-Cystathionine. Reaction R01290.

[Further reactions]
- 5'-Methylthioadenosine => S-Methyl-5-thio-D-ribose 1-phosphate. 5'-Methylthioadenosine + Orthophosphate <=> Adenine + S-Methyl-5-thio-D-ribose 1-phosphate (R01402, EC 2.4.2.28). Catalysed by purine-nucleoside/S-methyl-5'-thioadenosine phosphorylase / adenosine deaminase: TUM19329_16290.
- L-Aspartate => 4-Phospho-L-aspartate. ATP + L-Aspartate <=> ADP + 4-Phospho-L-aspartate (R00480, EC 2.7.2.4). Catalysed by bifunctional diaminopimelate decarboxylase / aspartate kinase: lysC (TUM19329_25100).
- 4-Phospho-L-aspartate => L-Aspartate 4-semialdehyde. L-Aspartate 4-semialdehyde + Orthophosphate + NADP+ <=> 4-Phospho-L-aspartate + NADPH + H+ (R02291, EC 1.2.1.11). Catalysed by aspartate-semialdehyde dehydrogenase: asd (TUM19329_09210).
- L-Cystathionine => L-Homocysteine. L-Cystathionine + H2O <=> L-Homocysteine + Ammonia + Pyruvate (R01286, EC 4.4.1.13). Catalysed by cysteine-S-conjugate beta-lyase: metC (TUM19329_23250).
- (S)-2-Aminobutanoate => gamma-L-Glutamyl-L-2-aminobutyrate. ATP + L-Glutamate + (S)-2-Aminobutanoate <=> ADP + Orthophosphate + gamma-L-Glutamyl-L-2-aminobutyrate (R10993, EC 6.3.2.2). Catalysed by glutamate---cysteine ligase: TUM19329_25500.
- L-Cysteine <=> Pyruvate. L-Cysteine + H2O <=> Hydrogen sulfide + Pyruvate + Ammonia (R00782, EC 4.4.1.13). Catalysed by cysteine-S-conjugate beta-lyase: metC.
- 3-Sulfino-L-alanine => 3-Sulfinylpyruvate. 3-Sulfino-L-alanine + 2-Oxoglutarate <=> 3-Sulfinylpyruvate + L-Glutamate (R02619, EC 2.6.1.1). Catalysed by aspartate aminotransferase: aatA (TUM19329_01790).
- L-Cysteine <=> Mercaptopyruvate. L-Cysteine + 2-Oxoglutarate <=> Mercaptopyruvate + Glutamate (R00896, EC 2.6.1.1). Catalysed by aspartate aminotransferase: aatA.
- L-Cysteate <=> 3-Sulfopyruvate. L-Cysteate + 2-Oxoglutarate <=> 3-Sulfopyruvate + L-Glutamate (R02433, EC 2.6.1.1). Catalysed by aspartate aminotransferase: aatA.
- L-Cystine => Thiocysteine. L-Cystine + H2O <=> Pyruvate + Ammonia + Thiocysteine (R02408, EC 4.4.1.13). Catalysed by cysteine-S-conjugate beta-lyase: metC.
- L-Serine => Dehydroalanine. L-Serine <=> Dehydroalanine + H2O (R00590, EC 4.3.1.17). Catalysed by L-serine dehydratase: sda-2 (TUM19329_13550).
- O-Phospho-L-serine <=> 3-Phosphonooxypyruvate. O-Phospho-L-serine + 2-Oxoglutarate <=> 3-Phosphonooxypyruvate + L-Glutamate (R04173, EC 2.6.1.52). Catalysed by phosphoserine aminotransferase: serC (TUM19329_17250).
- 3-Phosphonooxypyruvate <=> 3-Phospho-D-glycerate. 3-Phospho-D-glycerate + NAD+ <=> 3-Phosphonooxypyruvate + NADH + H+ (R01513, EC 1.1.1.95). Catalysed by D-3-phosphoglycerate dehydrogenase / 2-oxoglutarate reductase: TUM19329_33520.
- O-Phospho-L-serine => L-Cysteine. O-Phospho-L-serine + Hydrogen sulfide <=> L-Cysteine + Orthophosphate (R07274, EC 2.5.1.47). Catalysed by cysteine synthase: TUM19329_34830.
- 1-Aminocyclopropane-1-carboxylate => 2-Oxobutanoate. 1-Aminocyclopropane-1-carboxylate + H2O <=> 2-Oxobutanoate + Ammonia (R00997, EC 3.5.99.7). Catalysed by 1-aminocyclopropane-1-carboxylate deaminase: TUM19329_16700.
- (2R)-3-Sulfolactate <=> 3-Sulfopyruvate. (2R)-3-Sulfolactate + NAD+ <=> 3-Sulfopyruvate + NADH + H+ (R07136, EC 1.1.1.37). Catalysed by malate dehydrogenase: mdh (TUM19329_07550).

[Modules complete in this genome]
- Cysteine biosynthesis, serine => cysteine (M00021)
